Organism: Streptomyces auratus AGR0001. Proteins placed by automatic annotation (unreviewed entries).

Member: maltokinase (EC 2.7.1.175). Genes: SU9_024360 (A0A8B1P9P4)
  D-maltose + ATP = alpha-maltose 1-phosphate + ADP + H(+) [RHEA:31915]
Other members. Genes: glgB (SU9_024355, A0A8B1P4B8)

Pathway: glycogen biosynthesis (glycan biosynthesis) in Streptomyces auratus AGR0001.
